Organism: Aeribacillus pallidus KCTC3564, genome GCF_002243625.1 (Bacilli); 8 of 11 orthologous groups of one pathway present.

- ThiC, 4-amino-2-methyl-5-hydroxymethylpyrimidine (HMP) synthase ThiC (COG0422; EC 4.1.99.17): AP3564_RS18865 (WP_063388035.1, 580 aa)
- ThiD, Hydroxymethylpyrimidine/phosphomethylpyrimidine kinase (COG0351; EC 2.7.1.49;EC 2.7.4.7): AP3564_RS04335 (WP_094244747.1, 269 aa), AP3564_RS10445 (WP_094245357.1, 270 aa)
- ThiS, Sulfur carrier protein ThiS (COG2104): AP3564_RS10430 (WP_094245355.1, 67 aa), AP3564_RS14115 (WP_062753947.1, 67 aa)
- ThiE, Thiamine monophosphate synthase (COG0352; EC 2.5.1.3): AP3564_RS04390 (WP_094244750.1, 216 aa), AP3564_RS10420 (WP_232515498.1, 199 aa)
- ThiI, Adenylyl- and sulfurtransferase ThiI (COG0301; EC 2.8.1.4): AP3564_RS20005 (WP_094246344.1, 405 aa)
- ThiG, Thiazole synthase ThiGH, ThiG subunit (COG2022; EC 2.8.1.10): AP3564_RS10435 (WP_063387504.1, 255 aa)
- ThiL, Thiamine monophosphate kinase (COG0611; EC 2.7.4.16): AP3564_RS07085 (WP_063388678.1, 335 aa)
- ThiM, Hydroxyethylthiazole kinase (COG2145; EC 2.7.1.50): AP3564_RS04395 (WP_094244751.1, 268 aa)
Not found in this genome: ThiH (COG1060), ThiN (COG1564), ThiR (COG1992)

Pathway or system: Thiamine biosynthesis.
